Organism: Beta vulgaris subsp. vulgaris
Source: MapMan bin assignment (MapMan store resource 534)

Genes assigned to this bin (1):
- bv1_020390_rmjk

MapMan bin: Cellular respiration > oxidative phosphorylation > ATP synthase complex > assembly > chaperone (ATP11)
Identifier: 2.4.6.3.2
Parent bin: Cellular respiration > oxidative phosphorylation > ATP synthase complex > assembly
